Galactose metabolism in Kozakia baliensis

Class: Carbohydrate metabolism. Proteins placed by automatic annotation (unreviewed entries).

Member: UDP-glucose 4-epimerase (EC 5.1.3.2). Genes: A0U89_06215 (A0A1D8UT42)
  UDP-alpha-D-glucose = UDP-alpha-D-galactose [RHEA:22168]
